L-leucine biosynthesis in Shewanella loihica PV-4

Class: Amino-acid biosynthesis. Proteins placed by automatic annotation (unreviewed entries).

Sub-pathway: L-leucine from 3-methyl-2-oxobutanoate
Step 3 of 4: 3-isopropylmalate dehydrogenase (EC 1.1.1.85). Genes: leuB (Shew_3471, A3QIN9)
  (2R,3S)-3-isopropylmalate + NAD(+) = 4-methyl-2-oxopentanoate + CO2 + NADH [RHEA:32271]
Step 4 of 4: branched-chain-amino-acid transaminase (EC 2.6.1.42). Genes: Shew_0278 (A3Q9K2), ilvE (Shew_0291, A3Q9L5)
  L-valine + 2-oxoglutarate = 3-methyl-2-oxobutanoate + L-glutamate [RHEA:24813]
  L-leucine + 2-oxoglutarate = 4-methyl-2-oxopentanoate + L-glutamate [RHEA:18321]
  L-isoleucine + 2-oxoglutarate = (S)-3-methyl-2-oxopentanoate + L-glutamate [RHEA:24801]
